RNA biosynthesis > RNA polymerase II-dependent transcription > RNA polymerase-II phosphorylation/dephosphorylation
Beta vulgaris, MapMan bin assignment (PLAZA 5.0)

Identifier: 15.3.2
Parent bin: RNA biosynthesis > RNA polymerase II-dependent transcription
Child terms with annotated genes: RNA biosynthesis > RNA polymerase II-dependent transcription > RNA polymerase-II phosphorylation/dephosphorylation > CTDK-I protein kinase complex (6); RNA biosynthesis > RNA polymerase II-dependent transcription > RNA polymerase-II phosphorylation/dephosphorylation > group-I phosphatase (2); RNA biosynthesis > RNA polymerase II-dependent transcription > RNA polymerase-II phosphorylation/dephosphorylation > group-II phosphatase (2); RNA biosynthesis > RNA polymerase II-dependent transcription > RNA polymerase-II phosphorylation/dephosphorylation > group-III phosphatase (2)

RNA biosynthesis > RNA polymerase II-dependent transcription > RNA polymerase-II phosphorylation/dephosphorylation > CTDK-I protein kinase complex (6):
EL10Ac3g06948, EL10Ac4g10050, EL10Ac8g18878, EL10Ac6g14610, EL10Ac6g15112, EL10Ac6g14309

RNA biosynthesis > RNA polymerase II-dependent transcription > RNA polymerase-II phosphorylation/dephosphorylation > group-I phosphatase (2):
EL10Ac8g20342, EL10Ac8g19498

RNA biosynthesis > RNA polymerase II-dependent transcription > RNA polymerase-II phosphorylation/dephosphorylation > group-II phosphatase (2):
EL10Ac2g02952, EL10Ac3g06954

RNA biosynthesis > RNA polymerase II-dependent transcription > RNA polymerase-II phosphorylation/dephosphorylation > group-III phosphatase (2):
EL10Ac6g13500, EL10Ac8g19791
